Proline biosynthesis in Aminipila luticellarii JN-18

Genome GCF_004103735.1 (Clostridia); 3 of 4 orthologous groups present.

- ProB, Glutamate 5-kinase (COG0263; EC 2.7.2.11): EQM06_RS03595 (WP_128745037.1, 267 aa)
  L-glutamate + ATP = L-glutamyl 5-phosphate + ADP
- ProA, Gamma-glutamyl phosphate reductase (COG0014; EC 1.2.1.41): EQM06_RS03565 (WP_128745031.1, 426 aa)
  L-glutamate 5-semialdehyde + phosphate + NADP(+) = L-glutamyl 5-phosphate + NADPH + H(+)
- ProC, Pyrroline-5-carboxylate reductase (COG0345; EC 1.5.1.2): EQM06_RS03600 (WP_128745038.1, 266 aa), EQM06_RS08560 (WP_164914404.1, 267 aa), EQM06_RS08620 (WP_128745942.1, 265 aa)
  (1) L-proline + NAD(+) = (S)-1-pyrroline-5-carboxylate + NADH + 2 H(+). (2) L-proline + NADP(+) = (S)-1-pyrroline-5-carboxylate + NADPH + 2 H(+)
Not found in this genome: OCDMu (COG2423)
